Redox homeostasis > tocopherol biosynthesis > phytol kinase (VTE5)
Prasinoderma coloniale, MapMan bin assignment (PLAZA 5.0)

Identifier: 10.6.7
Parent bin: Redox homeostasis > tocopherol biosynthesis

Genes assigned to this bin (2):
- PRCOL_00002845
- PRCOL_00004595
